Organism: Rattus norvegicus (translated from human by orthology)
Evidence: text mining, prediction, high-throughput screens or automatic expansion of pathway diagrams; not curated as such by hand

Text-mined or predicted regulation:
- E2f4 regulates transcription of [this gene product] [HTRIdb, PAZAR, DoRothEA confidence D; PMID 17531812]
- Transcription factors without a cited paper, each regulates transcription of [this gene product]: A0A8I5ZMQ8, Egr1, Ets1, Foxa1, Hnf4a, Tal1, Tfap2c [PAZAR, DoRothEA confidence D]; A0A8I5ZMT2, A0A8I6ADX8, A0A8I6GBK7, A6K2T4, Cebpb, Erg, Fosl1, Foxo1, Gtf2b, Nfic, Nme2, Nr3c1, Pax8, Runx2, Satb1, Smad3, Sox11, Zfp1007l1, Zfp273l-ps1 [ReMap, DoRothEA confidence D]; A6IHU9, Mitf [PAZAR, ReMap, DoRothEA confidence B]; A6JL60, Meis1 [JASPAR, ReMap, DoRothEA confidence C]; Esr1 [ARACNe-GTEx, PAZAR, DoRothEA confidence D]

Target: Ccdc171
Identifier: A0A8I5ZPB8